Alpha-ribazole biosynthesis in Actinocatenispora thailandica

Class: Nucleoside biosynthesis. Proteins placed by automatic annotation (unreviewed entries).

Sub-pathway: alpha-ribazole from 5,6-dimethylbenzimidazole
Step 1 of 2: nicotinate-nucleotide--dimethylbenzimidazole phosphoribosyltransferase (EC 2.4.2.21). Genes: cobT (Athai_32060, A0A7R7HX94)
  5,6-dimethylbenzimidazole + nicotinate beta-D-ribonucleotide = alpha-ribazole 5'-phosphate + nicotinate + H(+) [RHEA:11196]
